5-phospho-alpha-D-ribose 1-diphosphate biosynthesis in Scyliorhinus torazame

Class: Metabolic intermediate biosynthesis. Proteins placed by automatic annotation (unreviewed entries).

Sub-pathway: 5-phospho-alpha-D-ribose 1-diphosphate from D-ribose 5-phosphate (route I)
Step 1 of 1: ribose-phosphate diphosphokinase (EC 2.7.6.1). Genes: scyTo_0006853 (A0A401NHH7)
  D-ribose 5-phosphate + ATP = 5-phospho-alpha-D-ribose 1-diphosphate + AMP + H(+) [RHEA:15609]

Not placed at a step:
Other members. Genes: scyTo_0005613 (A0A401PAI7)
